Protoheme biosynthesis in Pseudomonas taiwanensis

Class: Porphyrin-containing compound metabolism. Proteins placed by automatic annotation (unreviewed entries).

Sub-pathway: protoheme from protoporphyrin-IX
Step 1 of 1: protoporphyrin ferrochelatase (EC 4.98.1.1); coproporphyrin ferrochelatase (EC 4.99.1.9). Genes: hemH (ICN73_02710, A0A7L9GH35)
  heme b + 2 H(+) = protoporphyrin IX + Fe(2+) [RHEA:22584]
  Fe-coproporphyrin III + 2 H(+) = coproporphyrin III + Fe(2+) [RHEA:49572]

Not placed at a step:
Other members. Genes: ICN73_05630 (A0A7L9GIM4)
